# Styrene degradation - Maribellus comscasis
KEGG pathway mcos00643
Organism: Maribellus comscasis (Prokaryotes > Bacteria > Bacteroidota > Maribellus)
Derived from the reference map by orthology, which does not show that the pathway is active here.
Class: Metabolism > Xenobiotics biodegradation and metabolism

## Reactions
  Acrylamide => Acrylic acid. Acrylic acid + Ammonia <=> Acrylamide + H2O (R05551, EC 3.5.1.4). Catalysed by amidase: GM418_12670.
  2-Phenylacetamide => Phenylacetic acid. 2-Phenylacetamide + H2O <=> Phenylacetic acid + Ammonia (R02540, EC 3.5.1.4). Catalysed by amidase: GM418_12670.
